# Diabetic cardiomyopathy - Bos indicus (zebu cattle)
KEGG pathway biu05415
Organism: Bos indicus (zebu cattle) (Eukaryotes > Animals > Mammals > Artiodactyla)
Projected from a reference pathway through KEGG orthologs, so not all of it need apply to this organism.
Class: Human Diseases > Cardiovascular disease

Diabetic cardiomyopathy has been defined as left ventricular dysfunction that occurs among patients with diabetes mellitus independent of a recognized cause such as coronary artery disease or hypertension. The pathogenesis of diabetic cardiomyopathy broadly involves hyperglycemia, increased circulating fatty acids, and insulin resistance contributing to reactive oxygen species (ROS) generation, mitochondrial dysfunction, impaired calcium metabolism, Renin-Angiotensin System (RAS) activation, and altered substrate metabolism. These effects result in cardiac fibrosis, hypertrophy, cardiomyocyte death, contractile dysfunction, endothelial cell damage and eventually heart failure. In the process of cardiac fibrosis, cardiac fibroblasts are the final effector cell.

Interactions and regulation (reference wiring, genes placed by orthology)
* Key: -> activation, -| inhibition, => induced expression, =| repressed expression, --- binding, -+- dissociation, ..> indirect effect, -/- lost interaction, ... state change.
* UDP-N-acetyl-alpha-D-glucosamine -> CAMK2G group (CAMK2G, CAMK2D, CAMK2B, CAMK2A); TNNI3; PLN
* UDP-N-acetyl-alpha-D-glucosamine -| SP1
* CAMK2G group -> RYR2
* SP1 -> ATP2A3/ATP2A1/ATP2A2 (indirect effect)
* PRKCB -> NFKB1/RELA (indirect effect)
* NFKB1/RELA => MMP2/MMP9; COL1A1/COL1A2/COL3A1; TGFB1/TGFB2/TGFB3
* NFKB1/RELA -> AGT; REN; 109575276 [CMA1]/109575291 [CMA1] (indirect effect)
* [Protein]-N(epsilon)-(carboxymethyl)lysine/[Protein]-N(epsilon)-(carboxyethyl)lysine/[Protein]-pyrraline -> NFKB1/RELA (indirect effect)
* [Protein]-N(epsilon)-(carboxymethyl)lysine/[Protein]-N(epsilon)-(carboxyethyl)lysine/[Protein]-pyrraline -> AGER
* AGER -> MAPK14/MAPK13; the complex of CYBA + NCF1 + NCF2 + RAC1/RAC2 + NCF4; NFKB1/RELA; MAPK9/MAPK10/MAPK8 (indirect effect)
* REN -> Angiotensin I
* Hydrogen peroxide/Superoxide -> NFKB1/RELA (indirect effect)
* 109575276 [CMA1]/109575291 [CMA1] -> Angiotensin II
* AGTR1 -> the complex of CYBA + NCF1 + NCF2 + RAC1/RAC2 + NCF4 (indirect effect)
* Fatty acid -> PPARA
* PPARA => PDK2/PDK3/PDK4; 109557879 [CD36]/109557335 [CD36]
* PTEN -| Phosphatidylinositol-3,4,5-trisphosphate (dephosphorylation)
* Phosphatidylinositol-3,4,5-trisphosphate -> AKT2/AKT3
* AKT2/AKT3 -> MTOR (indirect effect)
* AKT2/AKT3 -> TBC1D4 (phosphorylation)
* N-Acylsphingosine -> PRKCA/PRKCD; PTPA; PPP1CA/PPP1CC/PPP1CB; CTSD; PRKCZ
* PRKCA/PRKCD -| IRS1 (phosphorylation)
* IRS1 -/- PIK3CB group (PIK3CB, PIK3CD, PIK3CA, PIK3R1, PIK3R2, PIK3R3)
* PIK3CB group -/- Phosphatidylinositol-3,4,5-trisphosphate
* GYS1/GYS2/109571966 [GYS] -> Starch
* PDK2/PDK3/PDK4 -| PDHA1/PDHA2/PDHB
* Hydrogen peroxide -> VDAC1 group (VDAC1, VDAC2, VDAC3, SLC25A31, SLC25A4, PPIF, 109561148 [SLC25A4S])
* Hydrogen peroxide/Superoxide -> PRKCA/PRKCB/PRKCG (indirect effect)
* PRKCA/PRKCB/PRKCG -| NOS3 (indirect effect)
* NOS3 -> Nitric oxide
* UDP-N-acetyl-alpha-D-glucosamine -| NOS3
* PARP1 -| GAPDH/109559721 [GAPDH]
* TGFB1/TGFB2/TGFB3 -> TGFBR1/TGFBR2
* TGFBR1/TGFBR2 -> SMAD3
* SMAD3 => TGFB1/TGFB2/TGFB3; COL1A1/COL1A2/COL3A1; MMP2/MMP9
* ACE/109573322 [ACE] -> Angiotensin II
* Angiotensin II -> AGTR1
* AGTR1 -> PLCB3 group (PLCB3, PLCB1, PLCB4, PLCB2) (indirect effect)
* D-Glucose -> PRKCB (indirect effect)
* PRKCB -> TGFB1/TGFB2/TGFB3; COL1A1/COL1A2/COL3A1; MMP2/MMP9 (indirect effect)
* Diacylglycerol -> PLCB3 group; PRKCB
* D-Glucose -| G6PD (indirect effect)
* G6PD -/- NADPH
* GSR -/- Glutathione

Genes
* SLC2A1 (109556419): solute carrier family 2, facilitated glucose transporter member 1 isoform X1 [K07299]
* SLC2A4 (109574066): solute carrier family 2, facilitated glucose transporter member 4 [K07191]
* GFPT2 (109561329): glutamine--fructose-6-phosphate aminotransferase [isomerizing] 2 [K00820; EC 2.6.1.16]
* GFPT1 (109566236): glutamine--fructose-6-phosphate aminotransferase [isomerizing] 1 isoform X1 [K00820; EC 2.6.1.16]
* CAMK2G (109553698): calcium/calmodulin-dependent protein kinase type II subunit gamma isoform X1 [K04515; EC 2.7.11.17]
* CAMK2D (109560236): calcium/calmodulin-dependent protein kinase type II subunit delta isoform X1 [K04515; EC 2.7.11.17]
* CAMK2B (109557541): calcium/calmodulin-dependent protein kinase type II subunit beta isoform X1 [K04515; EC 2.7.11.17]
* CAMK2A (109562200): calcium/calmodulin-dependent protein kinase type II subunit alpha [K04515; EC 2.7.11.17]
* TNNI3 (109572857): troponin I, cardiac muscle [K12044]
* RYR2 (109553606): ryanodine receptor 2 [K04962]
* PLN (109563783): cardiac phospholamban [K05852]
* ATP2A3 (109574167): sarcoplasmic/endoplasmic reticulum calcium ATPase 3 isoform X1 [K05853; EC 7.2.2.10]
* ATP2A1 (109578141): sarcoplasmic/endoplasmic reticulum calcium ATPase 1 [K05853; EC 7.2.2.10]
* ATP2A2 (109571032): sarcoplasmic/endoplasmic reticulum calcium ATPase 2 isoform X1 [K05853; EC 7.2.2.10]
* SP1 (109559035): transcription factor Sp1 isoform X1 [K04684]
* AGT (109553744): angiotensinogen [K09821]
* REN (109570766): renin [K01380; EC 3.4.23.15]
* 109575276: mast cell protease 2 [K01329; EC 3.4.21.39]
* 109575291: mast cell protease 2-like [K01329; EC 3.4.21.39]
* PRKCB (109578560): protein kinase C beta type isoform X1 [K19662; EC 2.7.11.13]
* AGER (109577209): advanced glycosylation end product-specific receptor isoform X1 [K19722]
* NCF1 (109578828): neutrophil cytosol factor 1 [K08011]
* CYBA (109572735): cytochrome b-245 light chain [K08009]
* NCF2 (109570384): neutrophil cytosol factor 2 isoform X1 [K08010]
* NCF4 (109559523): neutrophil cytosol factor 4 isoform X1 [K08012]
* RAC1 (109578192): ras-related C3 botulinum toxin substrate 1 [K04392]
* RAC2 (109559531): ras-related C3 botulinum toxin substrate 2 [K07860]
* AGTR1 (109559421): type-1 angiotensin II receptor [K04166]
* NFKB1 (109560296): LOW QUALITY PROTEIN: nuclear factor NF-kappa-B p105 subunit [K02580]
* RELA (109554392): transcription factor p65 [K04735]
* MAPK14 (109577010): mitogen-activated protein kinase 14 isoform X1 [K04441; EC 2.7.11.24]
* MAPK13 (109577419): mitogen-activated protein kinase 13 [K04441; EC 2.7.11.24]
* MAPK9 (109561331): mitogen-activated protein kinase 9 isoform X1 [K04440; EC 2.7.11.24]
* MAPK10 (109560650): mitogen-activated protein kinase 10 isoform X1 [K04440; EC 2.7.11.24]
* MAPK8 (109553773): mitogen-activated protein kinase 8 isoform X1 [K04440; EC 2.7.11.24]
* MMP2 (109572595): 72 kDa type IV collagenase [K01398; EC 3.4.24.24]
* MMP9 (109567506): matrix metalloproteinase-9 [K01403; EC 3.4.24.35]
* COL1A1 (109573749): collagen alpha-1(I) chain [K06236]
* COL1A2 (109558214): collagen alpha-2(I) chain [K06236]
* COL3A1 (109565673): collagen alpha-1(III) chain [K19720]
* TGFB1 (109572866): transforming growth factor beta-1 [K13375]
* TGFB2 (109570509): transforming growth factor beta-2 isoform X1 [K13376]
* TGFB3 (109565371): transforming growth factor beta-3 [K13377]
* 109557879: LOW QUALITY PROTEIN: platelet glycoprotein 4-like [K06259]
* 109557335: platelet glycoprotein 4-like [K06259]
* PPARA (109559910): peroxisome proliferator-activated receptor alpha [K07294]
* PDK2 (109573763): pyruvate dehydrogenase kinase, isozyme 2 isoform X1 [K00898; EC 2.7.11.2]
* PDK3 (109555405): LOW QUALITY PROTEIN: pyruvate dehydrogenase kinase, isozyme 3 isoform X1 [K00898; EC 2.7.11.2]
* PDK4 (109558225): LOW QUALITY PROTEIN: pyruvate dehydrogenase kinase, isozyme 4 [K00898; EC 2.7.11.2]
* PRKCA (109573366): protein kinase C alpha type [K02677; EC 2.7.11.13]
* PRKCD (109576388): protein kinase C delta type isoform X1 [K06068; EC 2.7.11.13]
* PTPA (109566535): serine/threonine-protein phosphatase 2A activator [K17605]
* PPP1CA (109554414): serine/threonine-protein phosphatase PP1-alpha catalytic subunit [K06269; EC 3.1.3.16]
* PPP1CC (109571193): serine/threonine-protein phosphatase PP1-gamma catalytic subunit [K06269; EC 3.1.3.16]
* PPP1CB (109566263): serine/threonine-protein phosphatase PP1-beta catalytic subunit [K06269; EC 3.1.3.16]
* CTSD (109554428): cathepsin D [K01379; EC 3.4.23.5]
* PRKCZ (109570580): protein kinase C zeta type [K18952; EC 2.7.11.13]
* CPT2 (109556280): carnitine O-palmitoyltransferase 2, mitochondrial isoform X1 [K08766; EC 2.3.1.21]
* INS (109554336): insulin isoform X1 [K04526]
* IRS1 (109571355): insulin receptor substrate 1 [K16172]
* PIK3CB (109559805): phosphatidylinositol 4,5-bisphosphate 3-kinase catalytic subunit beta isoform [K00922; EC 2.7.1.153]
* PIK3CD (109570415): phosphatidylinositol 4,5-bisphosphate 3-kinase catalytic subunit delta isoform [K00922; EC 2.7.1.153]
* PIK3CA (109557823): LOW QUALITY PROTEIN: phosphatidylinositol 4,5-bisphosphate 3-kinase catalytic subunit alpha isoform [K00922; EC 2.7.1.153]
* PIK3R1 (109574805): LOW QUALITY PROTEIN: phosphatidylinositol 3-kinase regulatory subunit alpha [K02649]
* PIK3R2 (109561418): phosphatidylinositol 3-kinase regulatory subunit beta [K02649]
* PIK3R3 (109556345): phosphoinositide-3-kinase regulatory subunit alpha/beta/delta [K02649]
* PTEN (109552991): phosphatidylinositol 3,4,5-trisphosphate 3-phosphatase and dual-specificity protein phosphatase PTEN [K01110; EC 3.1.3.16, 3.1.3.48, 3.1.3.67]
* AKT2 (109572496): RAC-beta serine/threonine-protein kinase [K04456; EC 2.7.11.1]
* AKT3 (109570286): RAC-gamma serine/threonine-protein kinase isoform X1 [K04456; EC 2.7.11.1]
* MTOR (109570401): serine/threonine-protein kinase mTOR [K07203; EC 2.7.11.1]
* 109571966: glycogen [starch] synthase, muscle [K00693; EC 2.4.1.11]
* GYS1 (109572216): glycogen [starch] synthase, muscle [K00693; EC 2.4.1.11]
* GYS2 (109559597): glycogen [starch] synthase, liver [K00693; EC 2.4.1.11]
* TBC1D4 (109566880): TBC1 domain family member 4 isoform X1 [K17902]
* MPC1 (109564112): mitochondrial pyruvate carrier 1 [K22138]
* MPC2 (109577561): mitochondrial pyruvate carrier 2 [K22139]
* PDHA1 (109555177): pyruvate dehydrogenase E1 component subunit alpha, somatic form, mitochondrial [K00161; EC 1.2.4.1]
* PDHA2 (109560127): pyruvate dehydrogenase E1 component subunit alpha, testis-specific form, mitochondrial [K00161; EC 1.2.4.1]
* PDHB (109576340): pyruvate dehydrogenase E1 component subunit beta, mitochondrial [K00162; EC 1.2.4.1]
* ND1 (2885975): NADH dehydrogenase subunit 1 [K03878; EC 7.1.1.2]
* ND2 (2885976): NADH dehydrogenase subunit 2 [K03879; EC 7.1.1.2]
* ND3 (2885978): NADH dehydrogenase subunit 3 [K03880; EC 7.1.1.2]
* ND4 (2885973): NADH dehydrogenase subunit 4 [K03881; EC 7.1.1.2]
* ND4L (2885969): NADH dehydrogenase subunit 4L [K03882; EC 7.1.1.2]
* ND5 (2885979): NADH dehydrogenase subunit 5 [K03883; EC 7.1.1.2]
* ND6 (2885971): NADH dehydrogenase subunit 6 [K03884; EC 7.1.1.2]
* NDUFV1 (109554559): NADH dehydrogenase [ubiquinone] flavoprotein 1, mitochondrial [K03942; EC 7.1.1.2]
* NDUFV2 (109577897): NADH dehydrogenase [ubiquinone] flavoprotein 2, mitochondrial [K03943; EC 7.1.1.2]
* 109577904: NADH dehydrogenase [ubiquinone] flavoprotein 2, mitochondrial-like [K03943; EC 7.1.1.2]
* NDUFV3 (109560673): NADH dehydrogenase [ubiquinone] flavoprotein 3, mitochondrial isoform X1 [K03944]
* NDUFA1 (109556362): LOW QUALITY PROTEIN: NADH dehydrogenase [ubiquinone] 1 alpha subcomplex subunit 1 [K03945]
* NDUFA2 (109562108): NADH dehydrogenase [ubiquinone] 1 alpha subcomplex subunit 2 [K03946]
* COXFA4L2 (109559332): NADH dehydrogenase [ubiquinone] 1 alpha subcomplex subunit 4-like 2 [K03948]
* COXFA4 (109557257): cytochrome c oxidase subunit NDUFA4 [K03948]
* 109563031: LOW QUALITY PROTEIN: NADH dehydrogenase [ubiquinone] 1 alpha subcomplex subunit 5-like [K03949]
* NDUFA5 (109557580): NADH dehydrogenase [ubiquinone] 1 alpha subcomplex subunit 5 [K03949]
* NDUFA6 (109559877): NADH dehydrogenase [ubiquinone] 1 alpha subcomplex subunit 6 [K03950]
* NDUFA7 (109561663): NADH dehydrogenase [ubiquinone] 1 alpha subcomplex subunit 7 [K03951]
* NDUFA8 (109566422): NADH dehydrogenase [ubiquinone] 1 alpha subcomplex subunit 8 [K03952]
* NDUFA9 (109559737): NADH dehydrogenase [ubiquinone] 1 alpha subcomplex subunit 9, mitochondrial [K03953]
* NDUFA11 (109561707): NADH dehydrogenase [ubiquinone] 1 alpha subcomplex subunit 11 [K03956]
* NDUFA12 (109558990): NADH dehydrogenase [ubiquinone] 1 alpha subcomplex subunit 12 [K11352]
* NDUFA13 (109561373): NADH dehydrogenase [ubiquinone] 1 alpha subcomplex subunit 13 [K11353]
* NDUFB1 (109575488): NADH dehydrogenase [ubiquinone] 1 beta subcomplex subunit 1 [K03957]
* NDUFB2 (109557699): NADH dehydrogenase [ubiquinone] 1 beta subcomplex subunit 2, mitochondrial [K03958]
* NDUFB3 (109569478): NADH dehydrogenase [ubiquinone] 1 beta subcomplex subunit 3 isoform X1 [K03959]
* NDUFB4 (109578522): NADH dehydrogenase [ubiquinone] 1 beta subcomplex subunit 4 [K03960]
* NDUFB5 (109557803): LOW QUALITY PROTEIN: NADH dehydrogenase [ubiquinone] 1 beta subcomplex subunit 5, mitochondrial [K03961]
* NDUFB6 (109562816): NADH dehydrogenase [ubiquinone] 1 beta subcomplex subunit 6 [K03962]
* NDUFB7 (109561494): NADH dehydrogenase [ubiquinone] 1 beta subcomplex subunit 7 [K03963]
* NDUFB8 (109579157): NADH dehydrogenase [ubiquinone] 1 beta subcomplex subunit 8, mitochondrial [K03964]
* NDUFB9 (109568198): NADH dehydrogenase [ubiquinone] 1 beta subcomplex subunit 9 isoform X1 [K03965]
* NDUFB10 (109578665): NADH dehydrogenase [ubiquinone] 1 beta subcomplex subunit 10 [K03966]
* NDUFS1 (109569901): NADH-ubiquinone oxidoreductase 75 kDa subunit, mitochondrial isoform X1 [K03934; EC 7.1.1.2]
* NDUFS2 (109578296): NADH dehydrogenase [ubiquinone] iron-sulfur protein 2, mitochondrial isoform X1 [K03935; EC 7.1.1.2]
* NDUFS3 (109569054): NADH dehydrogenase [ubiquinone] iron-sulfur protein 3, mitochondrial [K03936; EC 7.1.1.2]
* NDUFS4 (109574960): NADH dehydrogenase [ubiquinone] iron-sulfur protein 4, mitochondrial isoform X1 [K03937]
* NDUFS5 (109556470): NADH dehydrogenase [ubiquinone] iron-sulfur protein 5 [K03938]
* NDUFS6 (109564592): LOW QUALITY PROTEIN: NADH dehydrogenase [ubiquinone] iron-sulfur protein 6, mitochondrial [K03939]
* NDUFS7 (109561987): NADH dehydrogenase [ubiquinone] iron-sulfur protein 7, mitochondrial [K03940; EC 7.1.1.2]
* NDUFS8 (109554324): NADH dehydrogenase [ubiquinone] iron-sulfur protein 8, mitochondrial [K03941; EC 7.1.1.2]
* NDUFC1 (109571065): NADH dehydrogenase [ubiquinone] 1 subunit C1, mitochondrial [K03967]
* NDUFC2 (109554455): NADH dehydrogenase [ubiquinone] 1 subunit C2 [K03968]
* SDHB (109574556): succinate dehydrogenase [ubiquinone] iron-sulfur subunit, mitochondrial [K00235; EC 1.3.5.1]
* SDHC (109578214): succinate dehydrogenase cytochrome b560 subunit, mitochondrial [K00236]
* SDHD (109556917): LOW QUALITY PROTEIN: succinate dehydrogenase [ubiquinone] cytochrome b small subunit, mitochondrial [K00237]
* UQCRFS1 (109571597): cytochrome b-c1 complex subunit Rieske, mitochondrial [K00411; EC 7.1.1.8]
* CYTB (2885974): cytochrome b [K00412]
* CYC1 (109568168): cytochrome c1, heme protein, mitochondrial [K00413]
* UQCRC1 (109576285): cytochrome b-c1 complex subunit 1, mitochondrial [K00414]
* UQCRC2 (109578614): cytochrome b-c1 complex subunit 2, mitochondrial [K00415]
* UQCRH (109556339): cytochrome b-c1 complex subunit 6, mitochondrial isoform X1 [K00416]
* UQCRB (109568482): cytochrome b-c1 complex subunit 7 isoform X1 [K00417]
* UQCRQ (109562006): cytochrome b-c1 complex subunit 8 [K00418]
* UQCR10 (109571410): cytochrome b-c1 complex subunit 9 isoform X1 [K00419]
* UQCR11 (109561994): cytochrome b-c1 complex subunit 10 [K00420]
* COX3 (2885977): cytochrome c oxidase subunit III [K02262]
* COX1 (2885981): cytochrome c oxidase subunit I [K02256; EC 7.1.1.9]
* COX2 (2885980): cytochrome c oxidase subunit II [K02261]
* COX4I1 (109572206): cytochrome c oxidase subunit 4 isoform 1, mitochondrial [K02263]
* COX4I2 (109567344): cytochrome c oxidase subunit 4 isoform 2, mitochondrial isoform X1 [K02263]
* COX5A (109575575): cytochrome c oxidase subunit 5A, mitochondrial [K02264]
* COX5B (109565794): cytochrome c oxidase subunit 5B, mitochondrial [K02265]
* COX6A2 (109578798): cytochrome c oxidase subunit 6A2, mitochondrial [K02266]
* COX6A1 (109571230): cytochrome c oxidase subunit 6A1, mitochondrial [K02266]
* COX6B2 (109572149): cytochrome c oxidase subunit 6B2 [K02267]
* 109576415: cytochrome c oxidase subunit 6B1-like [K02267]
* 109559616: cytochrome c oxidase subunit 6B1 [K02267]
* COX6B1 (109572405): uncharacterized protein LOC109572405 [K02267]
* COX6C (109568427): cytochrome c oxidase subunit 6C [K02268]
* COX7A2L (109566018): cytochrome c oxidase subunit 7A-related protein, mitochondrial [K02270]
* COX7A2 (109563709): cytochrome c oxidase subunit 7A2, mitochondrial [K02270]
* COX7A1 (109572397): cytochrome c oxidase subunit 7A1, mitochondrial [K02270]
* COX7B2 (109560438): cytochrome c oxidase subunit 7B2, mitochondrial [K02271]
* 109561950: cytochrome c oxidase subunit 7B, mitochondrial [K02271]
* 109565214: cytochrome c oxidase subunit 7C, mitochondrial [K02272]
* 109562311: cytochrome c oxidase subunit 7C, mitochondrial [K02272]
* COX7C (109562312): cytochrome c oxidase subunit 7C, mitochondrial [K02272]
* 109573429: cytochrome c oxidase subunit 7C, mitochondrial [K02272]
* COX8A (109554587): cytochrome c oxidase subunit 8A, mitochondrial [K02273]
* ATP5F1A (109577844): ATP synthase subunit alpha, mitochondrial [K02132]
* ATP5F1B (109559350): ATP synthase subunit beta, mitochondrial [K02133; EC 7.1.2.2]
* ATP5F1C (109567885): ATP synthase subunit gamma, mitochondrial isoform X1 [K02136]
* ATP5F1D (109561980): ATP synthase subunit delta, mitochondrial [K02134]
* 109557063: ATP synthase subunit epsilon, mitochondrial-like [K02135]
* 109575930: ATP synthase subunit epsilon, mitochondrial [K02135]
* ATP5F1E (109567286): ATP synthase subunit epsilon, mitochondrial [K02135]
* ATP6 (2885970): ATP synthase F0 subunit 6 [K02126]
* ATP5PB (109555938): ATP synthase F(0) complex subunit B1, mitochondrial [K02127]
* 109557834: LOW QUALITY PROTEIN: ATP synthase F(0) complex subunit C2, mitochondrial-like [K02128]
* ATP5MC2 (109559025): ATP synthase F(0) complex subunit C2, mitochondrial [K02128]
* ATP5MC1 (109573703): ATP synthase F(0) complex subunit C1, mitochondrial [K02128]
* ATP5MC3 (109566261): ATP synthase F(0) complex subunit C3, mitochondrial [K02128]
* ATP5PD (109574351): ATP synthase subunit d, mitochondrial [K02138]
* ATP5PO (109557402): ATP synthase subunit O, mitochondrial [K02137]
* ATP5PF (109559046): ATP synthase-coupling factor 6, mitochondrial [K02131]
* ATP8 (2885972): ATP synthase F0 subunit 8 [K02125]
* VDAC1 (109562011): voltage-dependent anion-selective channel protein 1 [K05862]
* VDAC2 (109553821): voltage-dependent anion-selective channel protein 2 [K15040]
* VDAC3 (109553397): voltage-dependent anion-selective channel protein 3 [K15041]
* 109561148: solute carrier family 25 (mitochondrial adenine nucleotide translocator), member 4/5/6/31 [K05863]
* SLC25A31 (109571027): ADP/ATP translocase 4 isoform X1 [K05863]
* SLC25A4 (109553455): ADP/ATP translocase 1 [K05863]
* PPIF (109553895): peptidyl-prolyl cis-trans isomerase F, mitochondrial [K09565; EC 5.2.1.8]
* PRKCG (109572998): protein kinase C gamma type [K19663; EC 2.7.11.13]
* NOS3 (109557793): nitric oxide synthase, endothelial [K13242; EC 1.14.13.39]
* 109559721: glyceraldehyde-3-phosphate dehydrogenase [K00134; EC 1.2.1.12]
* GAPDH (109558933): glyceraldehyde-3-phosphate dehydrogenase [K00134; EC 1.2.1.12]
* PARP1 (109570525): poly [ADP-ribose] polymerase 1 isoform X1 [K24070; EC 2.4.2.30]
* G6PD (109555318): glucose-6-phosphate 1-dehydrogenase isoform X1 [K00036; EC 1.1.1.49, 1.1.1.363]
* GSR (109553532): glutathione reductase, mitochondrial [K00383; EC 1.8.1.7]
* TGFBR1 (109563078): TGF-beta receptor type-1 [K04674; EC 2.7.11.30]
* TGFBR2 (109576148): TGF-beta receptor type-2 [K04388; EC 2.7.11.30]
* SMAD3 (109564704): mothers against decapentaplegic homolog 3 [K23605]
* PLCB3 (109554384): 1-phosphatidylinositol 4,5-bisphosphate phosphodiesterase beta-3 [K05858; EC 3.1.4.11]
* PLCB1 (109567852): 1-phosphatidylinositol 4,5-bisphosphate phosphodiesterase beta-1 isoform X1 [K05858; EC 3.1.4.11]
* PLCB4 (109567854): 1-phosphatidylinositol 4,5-bisphosphate phosphodiesterase beta-4 isoform X1 [K05858; EC 3.1.4.11]
* PLCB2 (109564927): LOW QUALITY PROTEIN: 1-phosphatidylinositol 4,5-bisphosphate phosphodiesterase beta-2 [K05858; EC 3.1.4.11]
* 109573322: angiotensin-converting enzyme-like [K01283; EC 3.4.15.1]
* ACE (109574310): LOW QUALITY PROTEIN: angiotensin-converting enzyme-like [K01283; EC 3.4.15.1]

Compounds on the reference map, across all species
H2O; ATP; NADPH; NADP+; Pyruvate; Acetyl-CoA; Hydrogen peroxide; D-Glucose; UDP-N-acetyl-alpha-D-glucosamine; Glutathione; Calcium cation; D-Fructose 6-phosphate; D-Glucose 6-phosphate; D-Fructose; D-Glyceraldehyde 3-phosphate; Glutathione disulfide; Fatty acid; Diacylglycerol; N-Acylsphingosine; 3-Phospho-D-glyceroyl phosphate; L-Carnitine; D-Glucosamine 6-phosphate; Starch; Nitric oxide; Methylglyoxal; Superoxide; D-Sorbitol; Angiotensin I; Angiotensin II; Long-chain acyl-CoA; Phosphatidylinositol-3,4,5-trisphosphate; alpha-D-Glucosamine 1-phosphate; Hydroxyl radical; [Protein]-N(epsilon)-(carboxymethyl)lysine; [Protein]-N(epsilon)-(carboxyethyl)lysine; [Protein]-pyrraline; [Protein]-pentosidine; Fructose 3-phosphate; 3-Deoxyglucosone

Related pathways
* Glycolysis / Gluconeogenesis; Citrate cycle (TCA cycle); Oxidative phosphorylation; Amino sugar and nucleotide sugar metabolism; PPAR signaling pathway; Sphingolipid signaling pathway; mTOR signaling pathway; Apoptosis; Cardiac muscle contraction; TGF-beta signaling pathway; Renin-angiotensin system; Insulin signaling pathway; Type II diabetes mellitus; Insulin resistance; AGE-RAGE signaling pathway in diabetic complications; Type I diabetes mellitus
